Organism: Castellaniella defragrans 65Phen, genome GCF_000612685.1 (Betaproteobacteria); 6 of 8 orthologous groups of one pathway present.

- CysN, Sulfate adenylyltransferase large subunit (COG2895; EC 2.7.7.4): BN940_RS02980 (WP_043680001.1, 432 aa)
- CysC, Adenylylsulfate kinase (COG0529; EC 2.7.1.25): BN940_RS10385 (WP_043682764.1, 177 aa)
- CysH, Phosphoadenylyl sulfate (PAPS) reductase (COG0175; EC 1.8.4.8): BN940_RS02975 (WP_043679998.1, 303 aa), BN940_RS06160 (WP_033448841.1, 280 aa)
- CysJ, Sulfite reductase alpha subunit (flavoprotein) (COG0369; EC 1.8.1.2): BN940_RS04525 (WP_043680615.1, 600 aa), BN940_RS12475 (WP_043687114.1, 736 aa)
- CysI, Sulfite reductase beta subunit (hemoprotein) (COG0155; EC 1.8.1.2): BN940_RS04520 (WP_052355605.1, 572 aa)
- CysK, Cysteine synthase (COG0031; EC 2.5.1.47): BN940_RS06920 (WP_043681469.1, 301 aa), BN940_RS13330 (WP_052355861.1, 367 aa)
Not found in this genome: MET3 (COG2046), CysE (COG1045)

Pathway or system: Cysteine biosynthesis.
